One subsystem of EMBL GEMs Lampropedia hyalina DSM 16112, a genome-scale metabolic model of Lampropedia hyalina DSM 16112: 14 reactions and 15 genes.
The model file names no subsystems; reactions are grouped by the subsystem or pathway that their identifiers have in BiGG, VMH, KEGG or MetaCyc, so a group may be only a fragment of its pathway.

1. Alanyl aminopeptidase (cys-gly), EC 3.4.13.18
   Cys-Gly + H2O => L-Cysteine + Glycine  (cytosol)
   Genes: WP_073355847.1 or WP_073356187.1 or WP_073356733.1

2. Cysteine synthase  Thiosulfate, EC 2.5.1.47, 2.5.1.49, 4.2.99.8
   O-Acetyl-L-serine + Reduced thioredoxin + Thiosulfate <=> Acetate + L-Cysteine + H+ + Sulfite + Oxidized thioredoxin  (cytosol)
   Genes: WP_073356683.1

3. Cysteine Desulfhydrase, EC 4.4.1.8
   L-Cysteine + H2O => Hydrogen sulfide + Ammonium + Pyruvate  (cytosol)
   Genes: WP_084522855.1

4. Cysteine synthase, EC 2.5.1.65
   O-Acetyl-L-serine + Hydrogen sulfide => Acetate + L-Cysteine + H+  (cytosol)
   Genes: WP_073355300.1 or WP_073356292.1 or WP_073356683.1

5. Cysteine desulfurase
   L-Cysteine => L-Alanine + Sulfur  (cytosol)
   Genes: WP_073356187.1

6. Cysteine synthase, EC 2.5.1.47, 2.5.1.65
   O-Acetyl-L-serine + Hydrogen sulfide => Acetate + L-Cysteine  (cytosol)
   Genes: WP_073356683.1

7. Sulfate adenyltransferase, EC 2.7.7.4
   ATP + GTP + H2O + Sulfate => Adenosine 5'-phosphosulfate + GDP + Phosphate + Diphosphate  (cytosol)
   Genes: WP_073356243.1

8. Adenylyl-sulfate kinase, EC 2.7.1.25
   Adenosine 5'-phosphosulfate + ATP => ADP + H+ + 3'-Phosphoadenylyl sulfate  (cytosol)
   Genes: WP_084523031.1

9. Phosphoadenylyl-sulfate reductase (thioredoxin), EC 1.8.4.8
   3'-Phosphoadenylyl sulfate + Reduced thioredoxin => 2 H+ + Adenosine 3',5'-bisphosphate + Sulfite + Oxidized thioredoxin  (cytosol)
   Genes: WP_073354493.1 or WP_073356664.1

10. 3',5'-bisphosphate nucleotidase, EC 3.1.3.7
   H2O + Adenosine 3',5'-bisphosphate => AMP + Phosphate  (cytosol)

11. Phosphoadenylyl-sulfate reductase (glutaredoxin), EC 1.8.4.8
   Glutaredoxin (reduced) + 3'-Phosphoadenylyl sulfate => Glutaredoxin (oxidized) + 2 H+ + Adenosine 3',5'-bisphosphate + Sulfite  (cytosol)
   Genes: WP_073356009.1

12. Serine O-acetyltransferase, EC 2.3.1.30
   Acetyl-CoA + L-Serine <=> O-Acetyl-L-serine + CoA  (cytosol)
   Genes: WP_073355601.1 or WP_073356523.1

13. O-acetyl-L-serine sulfhydrylase, EC 2.5.1.47
   O-Acetyl-L-serine + Thiosulfate => Acetate + S-Sulfo-L-cysteine  (cytosol)
   Genes: WP_073354494.1 or WP_073356292.1 or WP_073356683.1

14. S-sulfo-L-cysteine sulfite lyase
   2 Reduced glutathione + S-Sulfo-L-cysteine => L-Cysteine + Oxidized glutathione + H+ + Sulfite  (cytosol)

Subsystem: Cysteine Metabolism